Pentose and glucuronate interconversion in Chryseobacterium wanjuense

Class: Carbohydrate metabolism. Proteins placed by automatic annotation (unreviewed entries).

Member: mannonate dehydratase (EC 4.2.1.8). Genes: uxuA (SAMN05421841_1776, A0A1I0QAF6)
  D-mannonate = 2-dehydro-3-deoxy-D-gluconate + H2O [RHEA:20097]
Member: glucuronate isomerase (EC 5.3.1.12). Genes: uxaC (SAMN05421841_1611, A0A1I0Q3K8)
  aldehydo-D-galacturonate = keto-D-tagaturonate [RHEA:27702]
  D-glucuronate = D-fructuronate [RHEA:13049]
